A KEGG organism pathway
Organism: Roseobacter ponti (Prokaryotes > Bacteria > Alphaproteobacteria > Roseobacter)
The steps and any description are KEGG's general ones. This genome's genes are matched to them by orthology.

Reaction sequence 1
(1) L-Tyrosine <=> 3-(4-Hydroxyphenyl)pyruvate. L-Tyrosine + 2-Oxoglutarate <=> 3-(4-Hydroxyphenyl)pyruvate + L-Glutamate (R00734, EC 2.6.1.1, 2.6.1.9). Catalysed by aspartate aminotransferase: G3256_13470; aspartate aminotransferase: G3256_17375; histidinol-phosphate aminotransferase: G3256_05360, G3256_14335.
(2) 3-(4-Hydroxyphenyl)pyruvate => Homogentisate. 3-(4-Hydroxyphenyl)pyruvate + Oxygen <=> Homogentisate + CO2 (R02521, EC 1.13.11.27). Catalysed by 4-hydroxyphenylpyruvate dioxygenase: hppD (G3256_05855).
(3) Homogentisate => 4-Maleylacetoacetate. Homogentisate + Oxygen <=> 4-Maleylacetoacetate (R02519, EC 1.13.11.5). Catalysed by homogentisate 1,2-dioxygenase: G3256_12255.
(4) 4-Maleylacetoacetate <=> 4-Fumarylacetoacetate (R03181, EC 5.2.1.2). Catalysed by maleylacetoacetate isomerase: maiA (G3256_12250).
(5) 4-Fumarylacetoacetate => Acetoacetate + Fumarate. Acetoacetate + Fumarate <=> 4-Fumarylacetoacetate + H2O (R01364, EC 3.7.1.2). Catalysed by fumarylacetoacetase: fahA (G3256_12245).

Further reactions
L-Tyrosine => 3,4-Dihydroxy-L-phenylalanine. L-Tyrosine + Oxygen <=> 3,4-Dihydroxy-L-phenylalanine + H2O (R00731, EC 1.14.18.1). Catalysed by tyrosinase: G3256_07580.
5,6-Dihydroxyindole => Indole-5,6-quinone. 2 5,6-Dihydroxyindole + Oxygen <=> 2 Indole-5,6-quinone + 2 H2O (R04884, EC 1.14.18.1). Catalysed by tyrosinase: G3256_07580.
3-Fumarylpyruvate => Pyruvate + Fumarate. 3-Fumarylpyruvate + H2O <=> Fumarate + Pyruvate (R01085, EC 3.7.1.20). Catalysed by fumarylpyruvate hydrolase: G3256_05250.
L-Tyrosine => Dopaquinone. 3,4-Dihydroxy-L-phenylalanine + L-Tyrosine + Oxygen <=> Dopaquinone + 3,4-Dihydroxy-L-phenylalanine + H2O (R02078, EC 1.14.18.1). Catalysed by tyrosinase: G3256_07580.
2,4-Dihydroxyhept-2-enedioate => Succinate semialdehyde. Succinate semialdehyde + Pyruvate <=> 2,4-Dihydroxyhept-2-enedioate (R01647, EC 4.1.2.52). Catalysed by 4-hydroxy-2-oxoheptanedioate aldolase: G3256_01110, G3256_09525.
Succinate semialdehyde => Succinate. Succinate semialdehyde + NAD+ + H2O <=> Succinate + NADH + H+ (R00713, EC 1.2.1.16). Catalysed by succinate-semialdehyde dehydrogenase / glutarate-semialdehyde dehydrogenase: G3256_17430.
Succinate semialdehyde => Succinate. Succinate semialdehyde + NADP+ + H2O <=> Succinate + NADPH + H+ (R00714, EC 1.2.1.16, 1.2.1.79). Catalysed by succinate-semialdehyde dehydrogenase / glutarate-semialdehyde dehydrogenase: G3256_17430.
3,4-Dihydroxyphenylethyleneglycol <=> 3,4-Dihydroxymandelaldehyde. 3,4-Dihydroxyphenylethyleneglycol + NAD+ <=> 3,4-Dihydroxymandelaldehyde + NADH + H+ (R04880, EC 1.1.1.1). Catalysed by S-(hydroxymethyl)glutathione dehydrogenase / alcohol dehydrogenase: G3256_03880, G3256_13725.

Name of this pathway: Tyrosine metabolism - Roseobacter ponti
KEGG pathway rpon00350
Class: Metabolism > Amino acid metabolism
